Organism: Triticum aestivum
Source: MapMan bin assignment (PLAZA 5.0)

Genes assigned to this bin (3):
- LOC123041967 (ABC transporter G family member 12)
- LOC123116845 (ABC transporter G family member 12)
- LOC123180772 (ABC transporter G family member 12)

MapMan bin: Cell wall organisation > cutin and suberin > export > wax lipid exporter (CER5)
Identifier: 21.9.4.2
Parent bin: Cell wall organisation > cutin and suberin > export
